Organism: Desulfosporosinus lacus DSM 15449. Proteins placed by automatic annotation (unreviewed entries).

Member: phosphatidylglycerol--prolipoprotein diacylglyceryl transferase (EC 2.5.1.145). Genes: lgt (SAMN02746098_00216, A0A1M5QDN8), lgt (SAMN02746098_01660, A0A1M5WLQ1)
  L-cysteinyl-[prolipoprotein] + a 1,2-diacyl-sn-glycero-3-phospho-(1'-sn-glycerol) = an S-1,2-diacyl-sn-glyceryl-L-cysteinyl-[prolipoprotein] + sn-glycerol 1-phosphate + H(+) [RHEA:56712]

Pathway: lipoprotein biosynthesis (diacylglyceryl transfer) (protein modification) in Desulfosporosinus lacus DSM 15449.
